A KEGG organism pathway
Organism: Methanothrix soehngenii (Prokaryotes > Archaea > Methanobacteriota > Methanothrix)
Derived from the reference map by orthology, which does not show that the pathway is active here.

Interactions and regulation (reference wiring, genes placed by orthology)
Key: -> activation, -| inhibition, => induced expression, =| repressed expression, --- binding, -+- dissociation, ..> indirect effect, -/- lost interaction, ... state change.
nifS -> MCON_1529 [TST] group (MCON_1529 [TST], MCON_1376 [TST], MCON_2997 [TST], MCON_2998 [TST], MCON_3198 [TST], MCON_3199 [TST], MCON_3231 [TST])
MCON_0248 [moaD]/MCON_2770 [moaD] --- MCON_0245 [moeB]
MCON_0248 [moaD]/MCON_2770 [moaD] -> moaE
nifS -> MCON_0245 [moeB]
nifS -> thiI

Genes
nifS (MCON_3460): cysteine desulfurase NifS [K04487; EC 2.8.1.7]
MCON_1529: rhodanese domain protein [K01011; EC 2.8.1.1, 2.8.1.2]
MCON_1376: rhodanese domain protein [K01011; EC 2.8.1.1, 2.8.1.2]
MCON_2997: rhodanese domain protein [K01011; EC 2.8.1.1, 2.8.1.2]
MCON_2998: rhodanese domain protein [K01011; EC 2.8.1.1, 2.8.1.2]
MCON_3198: conserved hypothetical protein [K01011; EC 2.8.1.1, 2.8.1.2]
MCON_3199: conserved hypothetical protein [K01011; EC 2.8.1.1, 2.8.1.2]
MCON_3231: rhodanese domain protein [K01011; EC 2.8.1.1, 2.8.1.2]
moaE (MCON_0249): molybdopterin converting factor, subunit 2 [K03635; EC 2.8.1.12]
moaA (MCON_2449): probable molybdenum cofactor biosynthesis protein A [K03639; EC 4.1.99.22]
MCON_0248: MoaD family protein [K03636]
MCON_2770: MoaD family protein [K03636]
MCON_0245: moeB/thiF molybdopterin or thiamine synthase protein [K21029; EC 2.7.7.80]
moaC (MCON_1531): molybdenum cofactor biosynthesis protein C [K03637; EC 4.6.1.17]
MCON_2021: molybdenum cofactor synthesis domain protein [K03638; EC 2.7.7.75]
thiI (MCON_0451): thiamine biosynthesis/tRNA modification protein ThiI [K03151; EC 2.8.1.4]
MCON_0243: conserved hypothetical protein [K03154]

The pathway described above: Sulfur relay system - Methanothrix soehngenii
KEGG pathway mcj04122
Class: Genetic Information Processing > Folding, sorting and degradation
